Protein modification > phosphorylation > TKL protein kinase superfamily > protein kinase (LRR-IX)
Aegilops tauschii, MapMan bin assignment (PLAZA 5.0)

Identifier: 18.4.1.9
Parent bin: Protein modification > phosphorylation > TKL protein kinase superfamily

Genes assigned to this bin (3):
- AET2Gv21245500
- AET4Gv20102700
- AET4Gv20408500
